Organism: Elaeis guineensis
Source: MapMan bin assignment (PLAZA 5.0)

Phosphoglucan phosphatase (1):
p5.00_sc00097_p0025

Alpha-amylase-binding scaffold protein (1):
p5.00_sc00008_p0248

MapMan bin: Carbohydrate metabolism > starch metabolism > degradation > dephosphorylation
Identifier: 3.2.3.2
Parent bin: Carbohydrate metabolism > starch metabolism > degradation
Child terms with annotated genes: Carbohydrate metabolism > starch metabolism > degradation > dephosphorylation > phosphoglucan phosphatase (SEX4) (1); Carbohydrate metabolism > starch metabolism > degradation > dephosphorylation > alpha-amylase-binding scaffold protein (LSF1) (1)
